Organism: Ferrovibrio terrae. Proteins placed by automatic annotation (unreviewed entries).

Member: aldose 1-epimerase (EC 5.1.3.3). Genes: FNB15_07570 (A0A516H0P0)
  alpha-D-glucose = beta-D-glucose [RHEA:10264]

Pathway: hexose metabolism (carbohydrate metabolism) in Ferrovibrio terrae.
